# Thyroid hormone signaling pathway - Myotis myotis (greater mouse-eared bat)
KEGG pathway mmyo04919
Organism: Myotis myotis (greater mouse-eared bat) (Eukaryotes > Animals > Mammals > Chiroptera)
Genes are placed on KEGG's reference pathway by orthology. The organism may not use every step.
Class: Organismal Systems > Endocrine system

The thyroid hormones (THs) are important regulators of growth, development and metabolism. The action of TH is mainly mediated by T3 (3,5,3'-triiodo-L-thyronine). Thyroid hormones, L-thyroxine (T4) and T3 enter the cell through transporter proteins. Although the major form of TH in the blood is T4, it is converted to the more active hormone T3 within cells. T3 binds to nuclear thyroid hormone receptors (TRs), which functions as a ligand-dependent transcription factor and controls the expression of target genes (genomic action). Nongenomic mechanisms of action is initiated at the integrin receptor. The plasma membrane alpha(v)beta(3)-integrin has distinct binding sites for T3 and T4. One binding site binds only T3 and activates the phosphatidylinositol 3-kinase (PI3K) pathway. The other binding site binds both T3 and T4 and activates the ERK1/2 MAP kinase pathway.

[Interactions and regulation (reference wiring, genes placed by orthology)]
Triiodothyronine activates the complex of ITGB3 + ITGAV.
The complex of ITGB3 + ITGAV indirectly activates PLCB2 group (PLCB2, PLCB1, PLCB4, PLCB3, PLCD4, PLCD1, PLCD3, PLCE1, PLCG1, PLCG2, PLCZ1) and HRAS/KRAS/NRAS.
HRAS/KRAS/NRAS activates RAF1.
RAF1 activates MAP2K1/MAP2K2 by phosphorylation.
MAP2K1/MAP2K2 activates MAPK3/MAPK1 by phosphorylation.
MAPK3/MAPK1 activates STAT1, TP53, ESR1 and THRB by phosphorylation.
MAPK3/MAPK1 activates ATP1A2 group (ATP1A2, ATP1A1, ATP1A3, ATP1B4, ATP1B3, ATP1B2, ATP1B1, FXYD2, 118673235 [ATP1A]).
PLCB2 group activates D-myo-Inositol 1,4,5-trisphosphate and Diacylglycerol.
Diacylglycerol activates PRKCA/PRKCB/PRKCG.
PRKCA/PRKCB/PRKCG indirectly activates MAPK3/MAPK1.
PRKCA/PRKCB/PRKCG activates SLC9A1 by phosphorylation.
3',5'-Cyclic AMP activates PRKACA/PRKACB.
PRKACA/PRKACB activates MAP2K1/MAP2K2.
The complex of NCOR1 + SIN3A + HDAC2 group (HDAC2, HDAC1, HDAC3, 118664991 [HDAC1_2], 118665982 [HDAC1_2]) binds the complex of THRA/THRB + RXRA/RXRB/RXRG.
Triiodothyronine binds THRA/THRB.
Thyroxine activates the complex of ITGB3 + ITGAV.
Calcium cation activates PRKCA/PRKCB/PRKCG.
The complex of KAT2B/KAT2A + NCOA1/NCOA2/NCOA3 + EP300/CREBBP binds the complex of THRA/THRB + RXRA/RXRB/RXRG.
The complex of MED4 group (MED4, MED12, MED12L, MED13, MED13L, MED14, MED16, MED17, MED24, MED27, MED30, 118673321 [MED27]) + MED1 + MED4 group binds the complex of THRA/THRB + RXRA/RXRB/RXRG.
Triiodothyronine activates the complex of ITGB3 + ITGAV.
The complex of ITGB3 + ITGAV activates SRC.
SRC activates PIK3CB group (PIK3CB, PIK3CA, PIK3CD, PIK3R1, PIK3R2, 118675217 [PIK3R1_2_3]) by phosphorylation.
PIK3CB group indirectly activates ATP1A2 group.
PIK3CB group activates Phosphatidylinositol-3,4,5-trisphosphate.
PIK3CB group activates THRA.
PIK3CB group indirectly induces expression of RCAN2 and HIF1A.
Phosphatidylinositol-3,4,5-trisphosphate activates AKT1/AKT2/AKT3.
AKT1/AKT2/AKT3 activates MDM2, TBC1D4 and PFKFB2 by phosphorylation.
AKT1/AKT2/AKT3 inhibits GSK3B, TSC2, BAD, FOXO1 and CASP9 by phosphorylation.
TSC2 inhibits RHEB/118651521 [RHEB].
RHEB/118651521 [RHEB] activates MTOR.
GSK3B inhibits CTNNB1 by phosphorylation.
MDM2 inhibits TP53.
HIF1A induces expression of SLC2A1 and PFKM/PFKP/PFKL.
THRB induces expression of CCND1, GATA4, RCAN1, HIF1A, MYC, MYH7/118679048 [MYH6_7], ATP2A1/ATP2A3/ATP2A2, PLN, WNT4 and CTNNB1.
Triiodothyronine binds THRB and THRA.
THRB activates PIK3CB group.
PDPK1 activates AKT1/AKT2/AKT3.
THRA induces expression of MYH7/118679048 [MYH6_7], ATP2A1/ATP2A3/ATP2A2, PLN, WNT4, CTNNB1, NOTCH1 group (NOTCH1, NOTCH2, NOTCH3, NOTCH4) and BMP4.
Thyroxine binds THRA.
THRA activates ACTB/ACTG1/118674776 [ACTB_G1].

[Genes]
WNT4 (118676694): protein Wnt-4 [K00408]
PFKM (118649796): ATP-dependent 6-phosphofructokinase, muscle type [K00850; EC 2.7.1.11]
PFKP (118672725): ATP-dependent 6-phosphofructokinase, platelet type isoform X1 [K00850; EC 2.7.1.11]
PFKL (118676166): ATP-dependent 6-phosphofructokinase, liver type [K00850; EC 2.7.1.11]
PIK3CB (118668125): phosphatidylinositol 4,5-bisphosphate 3-kinase catalytic subunit beta isoform isoform X1 [K00922; EC 2.7.1.153]
PIK3CA (118675045): phosphatidylinositol 4,5-bisphosphate 3-kinase catalytic subunit alpha isoform isoform X1 [K00922; EC 2.7.1.153]
PIK3CD (118677590): phosphatidylinositol 4,5-bisphosphate 3-kinase catalytic subunit delta isoform isoform X1 [K00922; EC 2.7.1.153]
PLCG1 (118662889): 1-phosphatidylinositol 4,5-bisphosphate phosphodiesterase gamma-1 isoform X1 [K01116; EC 3.1.4.11]
FXYD2 (118664255): sodium/potassium-transporting ATPase subunit gamma [K01538]
ATP1A2 (118673132): sodium/potassium-transporting ATPase subunit alpha-2 [K01539; EC 7.2.2.13]
118673235: sodium/potassium-transporting ATPase subunit alpha-4-like [K01539; EC 7.2.2.13]
ATP1A1 (118673770): sodium/potassium-transporting ATPase subunit alpha-1 [K01539; EC 7.2.2.13]
ATP1A3 (118674644): sodium/potassium-transporting ATPase subunit alpha-3 isoform X1 [K01539; EC 7.2.2.13]
ATP1B4 (118653377): protein ATP1B4 [K01540]
ATP1B3 (118668107): sodium\/potassium-transporting ATPase subunit beta-3 isoform X1 [K01540]
ATP1B2 (118672304): sodium\/potassium-transporting ATPase subunit beta-2 [K01540]
ATP1B1 (118673042): sodium\/potassium-transporting ATPase subunit beta-1 [K01540]
DIO1 (118674992): type I iodothyronine deiodinase isoform X1 [K01562; EC 1.21.99.4]
CTNNB1 (118668371): catenin beta-1 isoform X1 [K02105]
BAD (118665363): bcl2-associated agonist of cell death [K02158]
NOTCH1 (118655240): neurogenic locus notch homolog protein 1 isoform X1 [K02599]
PIK3R1 (118656203): phosphatidylinositol 3-kinase regulatory subunit alpha isoform X1 [K02649]
PIK3R2 (118657573): phosphatidylinositol 3-kinase regulatory subunit beta isoform X1 [K02649]
118675217: phosphatidylinositol 3-kinase regulatory subunit gamma isoform X1 [K02649]
PRKCA (118671569): protein kinase C alpha type isoform X1 [K02677; EC 2.7.11.13]
HRAS (118648965): GTPase HRas isoform X1 [K02833]
GSK3B (118675932): glycogen synthase kinase-3 beta isoform X1 [K03083; EC 2.7.11.26]
PRKACA (118652717): cAMP-dependent protein kinase catalytic subunit alpha [K04345; EC 2.7.11.11]
PRKACB (118675444): cAMP-dependent protein kinase catalytic subunit beta isoform X1 [K04345; EC 2.7.11.11]
RAF1 (118668076): RAF proto-oncogene serine/threonine-protein kinase isoform X1 [K04366; EC 2.7.11.1]
MAP2K1 (118654213): dual specificity mitogen-activated protein kinase kinase 1 isoform X1 [K04368; EC 2.7.12.2]
MAP2K2 (118657986): dual specificity mitogen-activated protein kinase kinase 2 isoform X1 [K04369; EC 2.7.12.2]
MAPK3 (118656605): mitogen-activated protein kinase 3 [K04371; EC 2.7.11.24]
MAPK1 (118678650): mitogen-activated protein kinase 1 isoform X1 [K04371; EC 2.7.11.24]
MYC (118670599): myc proto-oncogene protein [K04377]
CASP9 (118677148): caspase-9 isoform X1 [K04399; EC 3.4.22.62]
TP53 (118672084): cellular tumor antigen p53 isoform X1 [K04451]
AKT1 (118655031): RAC-alpha serine/threonine-protein kinase isoform X1 [K04456; EC 2.7.11.1]
AKT2 (118674834): RAC-beta serine/threonine-protein kinase [K04456; EC 2.7.11.1]
AKT3 (118678909): RAC-gamma serine/threonine-protein kinase isoform X1 [K04456; EC 2.7.11.1]
EP300 (118651024): histone acetyltransferase p300 isoform X1 [K04498; EC 2.3.1.48]
CREBBP (118656434): CREB-binding protein isoform X1 [K04498; EC 2.3.1.48]
CCND1 (118665181): G1/S-specific cyclin-D1 isoform X1 [K04503]
NCOR1 (118649372): nuclear receptor corepressor 1 isoform X1 [K04650]
BMP4 (118655552): bone morphogenetic protein 4 isoform X1 [K04662]
THRA (118671215): thyroid hormone receptor alpha isoform X1 [K05547]
ACTB (118659361): actin, cytoplasmic 1 [K05692]
ACTG1 (118671408): actin, cytoplasmic 2 [K05692]
118674776: LOW QUALITY PROTEIN: actin-like [K05692]
SRC (118662917): proto-oncogene tyrosine-protein kinase Src isoform X1 [K05704; EC 2.7.10.2]
SLC9A1 (118675346): sodium/hydrogen exchanger 1 [K05742]
PLN (118659793): phospholamban [K05852]
ATP2A1 (118652876): sarcoplasmic/endoplasmic reticulum calcium ATPase 1 isoform X1 [K05853; EC 7.2.2.10]
ATP2A3 (118672007): sarcoplasmic/endoplasmic reticulum calcium ATPase 3 isoform X1 [K05853; EC 7.2.2.10]
ATP2A2 (118678179): sarcoplasmic/endoplasmic reticulum calcium ATPase 2 [K05853; EC 7.2.2.10]
PLCD4 (118661227): 1-phosphatidylinositol 4,5-bisphosphate phosphodiesterase delta-4 [K05857; EC 3.1.4.11]
PLCD1 (118668341): 1-phosphatidylinositol 4,5-bisphosphate phosphodiesterase delta-1 isoform X1 [K05857; EC 3.1.4.11]
PLCD3 (118671376): 1-phosphatidylinositol 4,5-bisphosphate phosphodiesterase delta-3 isoform X1 [K05857; EC 3.1.4.11]
PLCB2 (118649794): 1-phosphatidylinositol 4,5-bisphosphate phosphodiesterase beta-2 isoform X1 [K05858; EC 3.1.4.11]
PLCB1 (118663015): 1-phosphatidylinositol 4,5-bisphosphate phosphodiesterase beta-1 isoform X1 [K05858; EC 3.1.4.11]
PLCB4 (118663147): 1-phosphatidylinositol 4,5-bisphosphate phosphodiesterase beta-4 isoform X1 [K05858; EC 3.1.4.11]
PLCB3 (118665361): 1-phosphatidylinositol 4,5-bisphosphate phosphodiesterase beta-3 [K05858; EC 3.1.4.11]
PLCG2 (118674206): 1-phosphatidylinositol 4,5-bisphosphate phosphodiesterase gamma-2 isoform X1 [K05859; EC 3.1.4.11]
PLCE1 (118669941): 1-phosphatidylinositol 4,5-bisphosphate phosphodiesterase epsilon-1 isoform X1 [K05860; EC 3.1.4.11]
PLCZ1 (118649586): 1-phosphatidylinositol 4,5-bisphosphate phosphodiesterase zeta-1 [K05861; EC 3.1.4.11]
KAT2B (118668227): histone acetyltransferase KAT2B isoform X1 [K06062; EC 2.3.1.48]
KAT2A (118671514): histone acetyltransferase KAT2A isoform X1 [K06062; EC 2.3.1.48]
HDAC2 (118660079): histone deacetylase 2 isoform X1 [K06067; EC 3.5.1.98]
118664991: histone deacetylase 2-like [K06067; EC 3.5.1.98]
118665982: LOW QUALITY PROTEIN: histone deacetylase 1-like [K06067; EC 3.5.1.98]
HDAC1 (118676336): histone deacetylase 1 isoform X1 [K06067; EC 3.5.1.98]
PDPK1 (118656443): 3-phosphoinositide-dependent protein kinase 1 isoform X1 [K06276; EC 2.7.11.1]
ITGAV (118661050): integrin alpha-V isoform X1 [K06487]
ITGB3 (118671715): integrin beta-3 isoform X1 [K06493]
MDM2 (118650326): E3 ubiquitin-protein ligase Mdm2 isoform X1 [K06643; EC 2.3.2.27]
FOXO1 (118649960): forkhead box protein O1 [K07201]
MTOR (118675322): serine/threonine-protein kinase mTOR isoform X1 [K07203; EC 2.7.11.1]
TSC2 (118656215): tuberin isoform X1 [K07207]
118651521: Ras homolog enriched in brain [K07208]
RHEB (118679434): GTP-binding protein Rheb isoform X1 [K07208]
SLC2A1 (118675371): solute carrier family 2, facilitated glucose transporter member 1 [K07299]
DIO3 (118659973): thyroxine 5-deiodinase [K07754; EC 1.21.99.3]
KRAS (118649554): GTPase KRas isoform X1 [K07827]
NRAS (118672986): GTPase NRas [K07828]
SLC16A10 (118659818): MFS transporter, MCT family, solute carrier family 16 (monocarboxylic acid transporters), member 10 [K08187]
SLC16A2 (118653351): MFS transporter, MCT family, solute carrier family 16 (monocarboxylic acid transporters), member 2 [K08231]
HIF1A (118656230): hypoxia-inducible factor 1-alpha isoform X1 [K08268]
THRB (118668238): thyroid hormone receptor beta isoform X1 [K08362]
RXRA (118666894): retinoic acid receptor RXR-alpha [K08524]
RXRB (118679517): retinoic acid receptor RXR-beta isoform X1 [K08525]
RXRG (118673063): retinoic acid receptor RXR-gamma isoform X1 [K08526]
ESR1 (118660409): estrogen receptor [K08550]
SLCO1C1 (118651159): solute carrier organic anion transporter family, member 1C [K08747]
NCOA1 (118669224): nuclear receptor coactivator 1 isoform X1 [K09101; EC 2.3.1.48]
GATA4 (118659238): transcription factor GATA-4 isoform X1 [K09183]
STAT1 (118661220): signal transducer and activator of transcription 1-alpha/beta isoform X1 [K11220]
NCOA2 (118670925): nuclear receptor coactivator 2 isoform X1 [K11255]
NCOA3 (118662730): nuclear receptor coactivator 3 isoform X1 [K11256; EC 2.3.1.48]
HDAC3 (118657910): histone deacetylase 3 isoform X1 [K11404; EC 3.5.1.98]
SIN3A (118676090): paired amphipathic helix protein Sin3a isoform X1 [K11644]
MED17 (118664517): mediator of RNA polymerase II transcription subunit 17 [K15133]
MED30 (118670760): mediator of RNA polymerase II transcription subunit 30 [K15143]
MED1 (118671269): mediator of RNA polymerase II transcription subunit 1 [K15144]
MED4 (118650329): mediator of RNA polymerase II transcription subunit 4 [K15146]
MED14 (118653724): mediator of RNA polymerase II transcription subunit 14 [K15156]
MED16 (118658366): mediator of RNA polymerase II transcription subunit 16 [K15159]
MED12 (118653829): mediator of RNA polymerase II transcription subunit 12 [K15162]
MED12L (118676493): mediator of RNA polymerase II transcription subunit 12 [K15162]
MED13 (118671648): mediator of RNA polymerase II transcription subunit 13 [K15164]
MED13L (118678354): mediator of RNA polymerase II transcription subunit 13 [K15164]
MED24 (118671212): mediator of RNA polymerase II transcription subunit 24 [K15167]
MED27 (118666942): mediator of RNA polymerase II transcription subunit 27 [K15170]
118673321: mediator of RNA polymerase II transcription subunit 27 [K15170]
118679048: myosin-6 [K17751]
MYH7 (118679049): myosin-7 [K17751]
RCAN1 (118675192): calcipressin-1 isoform X1 [K17901]
TBC1D4 (118651779): TBC1 domain family member 4 isoform X1 [K17902]
RCAN2 (118660049): calcipressin-2 [K17903]
DIO2 (118658770): type II iodothyronine deiodinase isoform X1 [K17904; EC 1.21.99.4]
PFKFB2 (118672843): 6-phosphofructo-2-kinase/fructose-2, 6-bisphosphatase 2 isoform X1 [K19029; EC 2.7.1.105, 3.1.3.46]
PRKCB (118655815): protein kinase C beta type isoform X1 [K19662; EC 2.7.11.13]
PRKCG (118660957): protein kinase C gamma type [K19663; EC 2.7.11.13]
NOTCH2 (118673433): neurogenic locus notch homolog protein 2 isoform X1 [K20994]
NOTCH3 (118652571): neurogenic locus notch homolog protein 3 isoform X1 [K20995]
NOTCH4 (118679629): neurogenic locus notch homolog protein 4 [K20996]
